MapMan bin: RNA processing > RNA modification > tRNA methylation > tRNA uridine-methyltransferase (TRM2)
Species: Phyllostachys edulis
Database: MapMan bin assignment (PLAZA 5.0)
Identifier: 16.5.7.7
Parent bin: RNA processing > RNA modification > tRNA methylation

Genes assigned to this bin (4):
PH02Gene09720, PH02Gene14931, PH02Gene39245, PH02Gene09722
